One subsystem of EMBL GEMs Dethiosulfovibrio salsuginis USBA 82, a genome-scale metabolic model of Dethiosulfovibrio salsuginis USBA 82: 3 reactions and 3 genes.
The model file names no subsystems; reactions are grouped by the subsystem or pathway that their identifiers have in BiGG, VMH, KEGG or MetaCyc, so a group may be only a fragment of its pathway.

- ATP + L-Glutamate + Ammonium -> ADP + L-Glutamine + H+ + Phosphate in the cytosol. Glutamine synthetase (EC 6.3.1.2), encoded by WP_085544101.1.
- L-Glutamine + H2O -> L-Glutamate + Ammonium in the cytosol. Glutaminase (EC 6.3.5.5), encoded by WP_085545698.1.
- L-Glutamate + H2O + NAD+ -> 2-Oxoglutarate + H+ + NADH + Ammonium in the cytosol. Glutamate dehydrogenase  NAD (EC 1.4.1.4), encoded by WP_085544641.1.

Subsystem: Glutamate metabolism